Pathway: Carbon fixation in photosynthetic organisms - Aminithiophilus ramosus
KEGG pathway aram00710
Organism: Aminithiophilus ramosus (Prokaryotes > Bacteria > Synergistota > Aminithiophilus)
Genes are placed on KEGG's reference pathway by orthology. The organism may not use every step.
Class: Metabolism > Energy metabolism

Reductive pentose phosphate cycle (Calvin cycle) (module M00165, partly present):
1) CO2 + D-Ribulose 1,5-bisphosphate => 3-Phospho-D-glycerate. Reaction R00024. No gene is listed for this step.
2) 3-Phospho-D-glycerate => 3-Phospho-D-glyceroyl phosphate. ATP + 3-Phospho-D-glycerate <=> ADP + 3-Phospho-D-glyceroyl phosphate (R01512, EC 2.7.2.3). Catalysed by phosphoglycerate kinase: KAR29_06790.
3) 3-Phospho-D-glyceroyl phosphate => D-Glyceraldehyde 3-phosphate. D-Glyceraldehyde 3-phosphate + Orthophosphate + NAD+ <=> 3-Phospho-D-glyceroyl phosphate + NADH + H+ (R01061, EC 1.2.1.12). Catalysed by glyceraldehyde 3-phosphate dehydrogenase (phosphorylating): gap (KAR29_06785).
4) D-Glyceraldehyde 3-phosphate <=> Glycerone phosphate (R01015, EC 5.3.1.1). Catalysed by triosephosphate isomerase (TIM): KAR29_06795.
5) D-Glyceraldehyde 3-phosphate + Glycerone phosphate => D-Fructose 1,6-bisphosphate. D-Fructose 1,6-bisphosphate <=> Glycerone phosphate + D-Glyceraldehyde 3-phosphate (R01068, EC 4.1.2.13). Catalysed by fructose-bisphosphate aldolase, class II: KAR29_05170; fructose-bisphosphate aldolase, class I: KAR29_08415.
6) D-Fructose 1,6-bisphosphate => D-Fructose 6-phosphate. D-Fructose 1,6-bisphosphate + H2O <=> D-Fructose 6-phosphate + Orthophosphate (R00762, EC 3.1.3.11). Catalysed by fructose-1,6-bisphosphatase II: glpX (KAR29_02960).
7) D-Fructose 6-phosphate + D-Glyceraldehyde 3-phosphate <=> D-Erythrose 4-phosphate + D-Xylulose 5-phosphate (R01067, EC 2.2.1.1). Catalysed by transketolase: KAR29_04135, KAR29_05125, KAR29_05130.
8) D-Erythrose 4-phosphate + Glycerone phosphate => Sedoheptulose 1,7-bisphosphate. Sedoheptulose 1,7-bisphosphate <=> Glycerone phosphate + D-Erythrose 4-phosphate (R01829, EC 4.1.2.13). Catalysed by fructose-bisphosphate aldolase, class II: KAR29_05170; fructose-bisphosphate aldolase, class I: KAR29_08415.
9) From the product of step 7: D-Erythrose 4-phosphate + D-Fructose 6-phosphate => Sedoheptulose 7-phosphate + D-Glyceraldehyde 3-phosphate. Sedoheptulose 7-phosphate + D-Glyceraldehyde 3-phosphate <=> D-Erythrose 4-phosphate + D-Fructose 6-phosphate (R08575, EC 2.2.1.2). Catalysed by transaldolase: fsa (KAR29_09515).
10) From the product of step 8: Sedoheptulose 1,7-bisphosphate => Sedoheptulose 7-phosphate. Reaction R01845. No gene is listed for this step.
11) Sedoheptulose 7-phosphate + D-Glyceraldehyde 3-phosphate <=> D-Ribose 5-phosphate + D-Xylulose 5-phosphate (R01641, EC 2.2.1.1). Catalysed by transketolase: KAR29_04135, KAR29_05125, KAR29_05130.
12) D-Ribose 5-phosphate => D-Ribulose 5-phosphate. Reaction R01056. No gene is listed for this step.
13) From the product of step 11: D-Xylulose 5-phosphate => D-Ribulose 5-phosphate. D-Ribulose 5-phosphate <=> D-Xylulose 5-phosphate (R01529, EC 5.1.3.1). Catalysed by ribulose-phosphate 3-epimerase: rpe (KAR29_06160).
14) D-Ribulose 5-phosphate => D-Ribulose 1,5-bisphosphate. Reaction R01523. No gene is listed for this step.

Further reactions:
  Pyruvate => Phosphoenolpyruvate. ATP + Pyruvate + Orthophosphate <=> AMP + Phosphoenolpyruvate + Diphosphate (R00206, EC 2.7.9.1). Catalysed by pyruvate, orthophosphate dikinase: KAR29_07640.
  Oxaloacetate => Phosphoenolpyruvate. ATP + Oxaloacetate <=> ADP + Phosphoenolpyruvate + CO2 (R00341, EC 4.1.1.49). Catalysed by phosphoenolpyruvate carboxykinase (ATP): KAR29_00400.
